Chromatin organisation > nucleosome remodeling > other chromatin remodeling activities > Rad54-like group > chromatin remodeling factor (ATRX)
Citrus clementina, MapMan bin assignment (PLAZA 5.0)

Identifier: 12.4.8.1.2
Parent bin: Chromatin organisation > nucleosome remodeling > other chromatin remodeling activities > Rad54-like group

Genes assigned to this bin (1):
- LOC18044053 (protein CHROMATIN REMODELING 20)
